# Carbon fixation pathways in prokaryotes - Paenibacillus glucanolyticus
KEGG pathway pglu00720
Organism: Paenibacillus glucanolyticus (Prokaryotes > Bacteria > Bacilli > Paenibacillus)
Genes are placed on KEGG's reference pathway by orthology. The organism may not use every step.
Only part of this genome's gene assignments is listed here.
Class: Metabolism > Energy metabolism

Carbon fixation is an important pathway for autotrophs living in various environments. Plants and cyanobacteria fix CO2 as organic compounds using solar energy mainly by the reductive pentose phosphate cycle (also called Calvin cycle, Calvin-Benson cycle, or Calvin-Benson-Bassham cycle). There are, at least, five additional carbon fixation pathways known to exist in autotrophic bacteria and archaea, which differ in reducing compounds, energy source, and oxygen sensitivity of enzymes. (i) The reductive citric acid cycle (Arnon-Buchanan cycle) is found in microaerophiles and anaerobes, such as green sulfur bacteria. In one complete turn of this cycle, four molecules of CO2 are fixed by the enzymes that are sensitive to oxygen, resulting in the production of one molecule of oxaloacetate, which is itself an intermediate of the cycle. (ii) The reductive acetyl-CoA pathway (Wood-Ljungdahl pathway) is found in strictly anaerobic bacteria and archaea (Proteobacteria, Planctomycetes, Spirochaetes, and Euryarchaeota), some of which are methane-forming. A bifunctional enzyme, carbon monoxide dehydrogenase/acetyl-CoA synthase, catalyzes the reactions from CO2 to CO and from CO2 to a methyl group, and then to generate acetyl-CoA. (iii) The 3-hydroxypropionate bicycle is found in some green non-sulphur bacteria of the family Chloroflexaceae. In one complete turn of this bicycle, three molecules of bicarbonate are converted into one molecule of pyruvate. In addition, this bicycle provides the secondary benefit of useful intermediates for biosynthesis: acetyl-CoA, glyoxylate, and succinyl-CoA. (iv) The hydroxypropionate-hydroxybutyrate cycle is found in aerobic Crenarchaeota, Acidianus, Metallosphaera, and Sulfolobales. Some of the intermediates and the carboxylation reactions are the same as in the 3-hydroxypropionate bicycle. One complete turn of this cycle generates two molecules of acetyl-CoA, one of which is reutilized in the the cycle and the other is removed for cell material biosynthesis. (v) The dicarboxylate-hydroxybutyrate cycle was named after its intermediates: succinate (a kind of dicarboxylate) and hydroxybutyrate. This cycle has been found only in Ignicoccus hospitals, a strictly anaerobic hyperthermophilic archaea. Recent genome study suggests that this cycle may exist in Desulfurococcales (to which Ignicoccus belongs) and Thermoproteales (a taxon close to the origin of archaea). The first half of the cycle, from acetyl-CoA to succinate-CoA, corresponds to the reductive citric acid cycle and the latter half of the cycle, from succinate-CoA to two molecules of acetyl-CoA, corresponds to the hydroxypropionate-hydroxybutyrate cycle.

Reactions:
Succinate <=> Fumarate. Quinone + Succinate <=> Hydroquinone + Fumarate (R02164, EC 1.3.5.1). Catalysed by succinate dehydrogenase flavoprotein subunit: sdhA (A3958_04830); succinate dehydrogenase iron-sulfur subunit: sdhB (A3958_04825).
Succinate => Succinyl-CoA. ATP + Succinate + CoA <=> ADP + Orthophosphate + Succinyl-CoA (R00405, EC 6.2.1.5). Catalysed by succinyl-CoA synthetase beta subunit: sucC (A3958_25850).
